# Ubiquinone and other terpenoid-quinone biosynthesis - Burkholderia ambifaria AMMD
KEGG pathway bam00130
Organism: Burkholderia ambifaria AMMD (Prokaryotes > Bacteria > Betaproteobacteria > Burkholderia)
Genes are placed on KEGG's reference pathway by orthology. The organism may not use every step.
Class: Metabolism > Metabolism of cofactors and vitamins

Ubiquinone (UQ), also called coenzyme Q, and plastoquinone (PQ) are electron carriers in oxidative phosphorylation and photosynthesis, respectively. The quinoid nucleus of ubiquinone is derived from the shikimate pathway; 4-hydroxybenzoate is directly formed from chorismate in bacteria, while it can be formed from either chorismate or tyrosine in yeast. The following biosynthesis of terpenoid moiety involves reactions of prenylation, decarboxylation, and three hydroxylations alternating with three methylations. The order of these reactions are somewhat different between bacteria and yeast. Phylloquinone (vitamin K1), menaquinone (vitamin K2), and tocopherol (vitamin E) are fat-soluble vitamins. Phylloquinone is a compound present in all photosynthetic plants serving as a cofactor for photosystem I-mediated electron transport. Menaquinone is an obligatory component of the electron-transfer pathway in bacteria.

Ubiquinone biosynthesis, prokaryotes, chorismate (+ polyprenyl-PP) => ubiquinol (module M00117, complete in this genome)
1. Chorismate <=> 4-Hydroxybenzoate. 4-Hydroxybenzoate + Pyruvate <=> Chorismate (R01302, EC 4.1.3.40). Catalysed by chorismate lyase: Bamb_2382; chorismate lyase / 3-hydroxybenzoate synthase: Bamb_2809.
2. 4-Hydroxybenzoate + all-trans-Polyprenyl diphosphate => 4-Hydroxy-3-polyprenylbenzoate. all-trans-Polyprenyl diphosphate + 4-Hydroxybenzoate <=> 4-Hydroxy-3-polyprenylbenzoate + Diphosphate (R05000, EC 2.5.1.39). Catalysed by 4-hydroxybenzoate polyprenyltransferase: Bamb_0619.
3. 4-Hydroxy-3-polyprenylbenzoate => 2-Polyprenylphenol. 2-Polyprenylphenol + CO2 <=> 4-Hydroxy-3-polyprenylbenzoate (R04985, EC 4.1.1.98). Catalysed by 4-hydroxy-3-polyprenylbenzoate decarboxylase: Bamb_0811; flavin prenyltransferase: Bamb_0411.
4. 2-Polyprenylphenol => 2-Polyprenyl-6-hydroxyphenol. 2-Polyprenylphenol + NADPH + H+ + Oxygen <=> 2-Polyprenyl-6-hydroxyphenol + NADP+ + H2O (R08768, EC 1.14.13.240). Catalysed by 2-polyprenylphenol 6-hydroxylase: Bamb_0430.
5. 2-Polyprenyl-6-hydroxyphenol => 2-Polyprenyl-6-methoxyphenol. 2-Polyprenyl-6-hydroxyphenol + S-Adenosyl-L-methionine <=> 2-Polyprenyl-6-methoxyphenol + S-Adenosyl-L-homocysteine (R08769, EC 2.1.1.222). Catalysed by 2-polyprenyl-6-hydroxyphenyl methylase / 3-demethylubiquinone-9 3-methyltransferase: Bamb_0914.
6. 2-Polyprenyl-6-methoxyphenol => 2-Methoxy-6-all-trans-polyprenyl-1,4-benzoquinol. 2-Polyprenyl-6-methoxyphenol + Oxygen <=> 2-Methoxy-6-all-trans-polyprenyl-1,4-benzoquinol + H2O (R12658, EC 1.14.13.-). Catalysed by 2-octaprenyl-6-methoxyphenol hydroxylase: Bamb_0587.
7. 2-Methoxy-6-all-trans-polyprenyl-1,4-benzoquinol => 5-Methoxy-2-methyl-3-(all-trans-polyprenyl)benzene-1,4-diol. S-Adenosyl-L-methionine + 2-Methoxy-6-all-trans-polyprenyl-1,4-benzoquinol <=> S-Adenosyl-L-homocysteine + 5-Methoxy-2-methyl-3-(all-trans-polyprenyl)benzene-1,4-diol (R09737, EC 2.1.1.201). Catalysed by demethylmenaquinone methyltransferase / 2-methoxy-6-polyprenyl-1,4-benzoquinol methylase: Bamb_2783.
8. 5-Methoxy-2-methyl-3-(all-trans-polyprenyl)benzene-1,4-diol => 3-Demethylubiquinol. 5-Methoxy-2-methyl-3-(all-trans-polyprenyl)benzene-1,4-diol + Reduced acceptor + Oxygen <=> 3-Demethylubiquinol + Acceptor + H2O (R12067, EC 1.14.99.60). Catalysed by 3-demethoxyubiquinol 3-hydroxylase: Bamb_0453.
9. 3-Demethylubiquinol => Ubiquinol. S-Adenosyl-L-methionine + 3-Demethylubiquinol <=> S-Adenosyl-L-homocysteine + Ubiquinol (R12657, EC 2.1.1.64). Catalysed by 2-polyprenyl-6-hydroxyphenyl methylase / 3-demethylubiquinone-9 3-methyltransferase: Bamb_0914.

Further reactions
* Chorismate <=> Isochorismate (R01717, EC 5.4.4.2). Catalysed by isochorismate synthase: Bamb_1690.
* Demethylmenaquinol => Menaquinol. Demethylmenaquinol + S-Adenosyl-L-methionine <=> Menaquinol + S-Adenosyl-L-homocysteine (R09736, EC 2.1.1.163). Catalysed by demethylmenaquinone methyltransferase / 2-methoxy-6-polyprenyl-1,4-benzoquinol methylase: Bamb_2783.
* Phylloquinone => Phylloquinol. Phylloquinone + NADH + H+ <=> Phylloquinol + NAD+ (R03816, EC 1.6.5.2). Catalysed by NAD(P)H dehydrogenase (quinone): Bamb_5496; NAD(P)H dehydrogenase (quinone): Bamb_0234, Bamb_1336, Bamb_4063, Bamb_6077.
* Links 2-Polyprenyl-3-methyl-6-methoxy-1,4-benzoquinone and 2-Polyprenyl-3-methyl-5-hydroxy-6-methoxy-1,4-benzoquinone. 2-Polyprenyl-3-methyl-6-methoxy-1,4-benzoquinone + Reduced acceptor + Oxygen <=> 2-Polyprenyl-3-methyl-5-hydroxy-6-methoxy-1,4-benzoquinone + Acceptor + H2O (R08775, EC 1.14.13.-). Catalysed by 3-demethoxyubiquinol 3-hydroxylase: Bamb_0453.
* Menaquinone => Menaquinol. Menaquinone + H+ + NADH <=> Menaquinol + NAD+ (R02964, EC 1.6.5.2). Catalysed by NAD(P)H dehydrogenase (quinone): Bamb_5496; NAD(P)H dehydrogenase (quinone): Bamb_0234, Bamb_1336, Bamb_4063, Bamb_6077.
* 3-(4-Hydroxyphenyl)pyruvate => Homogentisate. 3-(4-Hydroxyphenyl)pyruvate + Oxygen <=> Homogentisate + CO2 (R02521, EC 1.13.11.27). Catalysed by 4-hydroxyphenylpyruvate dioxygenase: Bamb_0240, Bamb_3806.
* 2-Polyprenyl-6-methoxyphenol + Oxygen <=> 2-Polyprenyl-6-methoxy-1,4-benzoquinone + H2O (R08773, EC 1.14.13.-). Catalysed by 2-octaprenyl-6-methoxyphenol hydroxylase: Bamb_0587.
* 2-Polyprenyl-6-methoxy-1,4-benzoquinone + S-Adenosyl-L-methionine <=> 2-Polyprenyl-3-methyl-6-methoxy-1,4-benzoquinone + S-Adenosyl-L-homocysteine (R08774). Catalysed by demethylmenaquinone methyltransferase / 2-methoxy-6-polyprenyl-1,4-benzoquinol methylase: Bamb_2783.

Modules complete in this genome
* Ubiquinone biosynthesis, prokaryotes, chorismate (+ polyprenyl-PP) => ubiquinol (M00117)
